L-tyrosine biosynthesis in Aspergillus pseudotamarii

Class: Amino-acid biosynthesis. Proteins placed by automatic annotation (unreviewed entries).

Sub-pathway: (4-hydroxyphenyl)pyruvate from prephenate (NADP(+) route)
Step 1 of 1: prephenate dehydrogenase (NADP(+)) (EC 1.3.1.13). Genes: BDV38DRAFT_39111 (A0A5N6S8B2)
  prephenate + NADP(+) = 3-(4-hydroxyphenyl)pyruvate + CO2 + NADPH [RHEA:21640]
